Companilactobacillus zhachilii HBUAS52074
=========================================

Carbohydrate-active enzymes of this genome, by CAZy family (locus or protein name [GenBank protein]).
Taxonomy ID: 2304606
Lineage: cellular organisms; Bacteria; Bacillati; Bacillota; Bacilli; Lactobacillales; Lactobacillaceae; Companilactobacillus
Glycoside Hydrolases (GH) in 37 proteins; GlycosylTransferases (GT) in 30 proteins; Polysaccharide Lyases (PL) in 1 proteins; Carbohydrate Esterases (CE) in 2 proteins; Carbohydrate-Binding Modules (CBM) in 4 proteins

GH1 (6): D1B17_05325 [AYE38083.1]; D1B17_11085 [AYE39141.1]; D1B17_05330 [AYE38084.1]; D1B17_05390 (LacG) [AYE38096.1]; D1B17_10295 [AYE38998.1]; D1B17_00735 [AYE37262.1]
GH3 (1): D1B17_03915 [AYE37824.1]
GH4 (2): D1B17_11225 [AYE39168.1]; D1B17_11880 [AYE39287.1]
GH8 (2): D1B17_10200 [AYE38979.1]; D1B17_10160 [AYE38971.1]
GH13 (6): D1B17_01755 [AYE37452.1]; D1B17_11500 [AYE39216.1]; D1B17_06740 [AYE38346.1]; D1B17_00605 [AYE37239.1]; D1B17_06745 [AYE38347.1]; D1B17_11830 [AYE39526.1]
GH25 (3): D1B17_08535 [AYE38672.1]; D1B17_06970 [AYE38391.1]; D1B17_06665 [AYE38332.1]
GH29 (1): D1B17_03515 [AYE37750.1]
GH32 (1): D1B17_09555 [AYE38866.1]
GH38 (2): D1B17_11340 [AYE39190.1]; D1B17_06385 [AYE38279.1]
GH65 (3): D1B17_11290 [AYE39180.1]; D1B17_11275 [AYE39177.1]; D1B17_06710 [AYE38340.1]
GH73 (3): D1B17_09845 [AYE38918.1]; D1B17_10555 [AYE39047.1]; D1B17_09465 [AYE38849.1]
GH73+CBM50+CBM50 (1): D1B17_08265 [AYE38631.1]
GH88 (1): D1B17_00670 [AYE37250.1]
GH126 (1): D1B17_08185 [AYE38618.1]
GH170 (1): D1B17_05345 [AYE38087.1]
GHnc (2): D1B17_07030 [AYE38402.1]; D1B17_08615 [AYE38686.1]
GT2 (8): D1B17_11995 [AYE39307.1]; D1B17_00130 [AYE37149.1]; D1B17_09930 [AYE38931.1]; D1B17_06755 [AYE38349.1]; D1B17_10205 [AYE38980.1]; D1B17_10165 [AYE38972.1]; D1B17_08210 [AYE38623.1]; D1B17_01465 [AYE39449.1]
GT4 (5): D1B17_08430 [AYE38654.1]; D1B17_10410 [AYE39020.1]; D1B17_09955 [AYE38935.1]; D1B17_08435 [AYE38655.1]; D1B17_10450 [AYE39028.1]
GT5 (1): D1B17_11840 (GlgA) [AYE39281.1]
GT8 (1): D1B17_10235 [AYE38986.1]
GT26 (1): D1B17_09960 [AYE38936.1]
GT28 (1): D1B17_04875 (MurG) [AYE39477.1]
GT35 (1): D1B17_11835 [AYE39280.1]
GT51 (4): D1B17_06035 [AYE38211.1]; D1B17_08100 [AYE38604.1]; D1B17_03270 [AYE37731.1]; D1B17_12625 [AYE39425.1]
GT101 (2): D1B17_10440 [AYE39026.1]; D1B17_10435 [AYE39025.1]
GT111 (1): D1B17_10455 [AYE39029.1]
GT113 (1): D1B17_10430 [AYE39024.1]
GT119 (2): D1B17_05140 [AYE38047.1]; D1B17_04735 [AYE37972.1]
GT125 (1): D1B17_10445 [AYE39027.2]
GTnc (1): D1B17_10400 [AYE39018.1]
PL12 (1): D1B17_00700 (fragment) [AYE37256.1]
CE9 (2): D1B17_01415 (NagA) [AYE37389.1]; D1B17_01420 (NagA) [AYE37390.1]
CBM48+GH13 (1): D1B17_11855 (GlgB) [AYE39284.1]
CBM50 (2): D1B17_03815 [AYE37805.1]; D1B17_05690 [AYE38149.1]